A KEGG organism pathway
Organism: Salimicrobium jeotgali (Prokaryotes > Bacteria > Bacilli > Salimicrobium)
Derived from the reference map by orthology, which does not show that the pathway is active here.

Reaction sequence 1
Step 1: D-Fructose 6-phosphate => D-Glucosamine 6-phosphate. L-Glutamine + D-Fructose 6-phosphate <=> L-Glutamate + D-Glucosamine 6-phosphate (R00768, EC 2.6.1.16). Catalysed by glutamine---fructose-6-phosphate transaminase (isomerizing): AAV35_012350.
Step 2: D-Glucosamine 6-phosphate <=> alpha-D-Glucosamine 1-phosphate. alpha-D-Glucosamine 1-phosphate <=> D-Glucosamine 6-phosphate (R02060, EC 5.4.2.10). Catalysed by phosphoglucosamine mutase: AAV35_012355.
Step 3: alpha-D-Glucosamine 1-phosphate => N-Acetyl-alpha-D-glucosamine 1-phosphate. Acetyl-CoA + alpha-D-Glucosamine 1-phosphate <=> CoA + N-Acetyl-alpha-D-glucosamine 1-phosphate (R05332, EC 2.3.1.157). Catalysed by bifunctional UDP-N-acetylglucosamine pyrophosphorylase / glucosamine-1-phosphate N-acetyltransferase: AAV35_013430.
Step 4: N-Acetyl-alpha-D-glucosamine 1-phosphate => UDP-N-acetyl-alpha-D-glucosamine. UTP + N-Acetyl-alpha-D-glucosamine 1-phosphate <=> Diphosphate + UDP-N-acetyl-alpha-D-glucosamine (R00416, EC 2.7.7.23). Catalysed by bifunctional UDP-N-acetylglucosamine pyrophosphorylase / glucosamine-1-phosphate N-acetyltransferase: AAV35_013430.
Step 5: UDP-N-acetyl-alpha-D-glucosamine => UDP-N-acetyl-3-(1-carboxyvinyl)-D-glucosamine. Phosphoenolpyruvate + UDP-N-acetyl-alpha-D-glucosamine <=> UDP-N-acetyl-3-(1-carboxyvinyl)-D-glucosamine + Orthophosphate (R00660, EC 2.5.1.7). Catalysed by UDP-N-acetylglucosamine 1-carboxyvinyltransferase: AAV35_002200, AAV35_002315.
Step 6: UDP-N-acetyl-3-(1-carboxyvinyl)-D-glucosamine => UDP-N-acetylmuramate. UDP-N-acetylmuramate + NAD+ <=> UDP-N-acetyl-3-(1-carboxyvinyl)-D-glucosamine + NADH + H+ (R03191, EC 1.3.1.98). Catalysed by UDP-N-acetylmuramate dehydrogenase: AAV35_003585. Alternatively: UDP-N-acetylmuramate + NADP+ <=> UDP-N-acetyl-3-(1-carboxyvinyl)-D-glucosamine + NADPH + H+ (R03192, EC 1.3.1.98). Catalysed by UDP-N-acetylmuramate dehydrogenase: AAV35_003585.

Reaction sequence 2
Step 1: alpha-D-Glucose => alpha-D-Glucose 6-phosphate. ATP + alpha-D-Glucose <=> ADP + alpha-D-Glucose 6-phosphate (R01786, EC 2.7.1.2). Catalysed by glucokinase: AAV35_005590.
Step 2: alpha-D-Glucose 6-phosphate <=> D-Glucose 1-phosphate. D-Glucose 1-phosphate <=> alpha-D-Glucose 6-phosphate (R00959, EC 5.4.2.2). Catalysed by phosphoglucomutase: AAV35_003150.
Step 3: D-Glucose 1-phosphate <=> UDP-glucose. UTP + D-Glucose 1-phosphate <=> Diphosphate + UDP-glucose (R00289, EC 2.7.7.9). Catalysed by UTP--glucose-1-phosphate uridylyltransferase: AAV35_002420.

Further reactions
- UDP-glucose => UDP-glucuronate. UDP-glucose + H2O + 2 NAD+ <=> UDP-glucuronate + 2 NADH + 2 H+ (R00286, EC 1.1.1.22). Catalysed by UDPglucose 6-dehydrogenase: AAV35_002425.
- D-Fructose 6-phosphate <=> D-Mannose 6-phosphate. D-Mannose 6-phosphate <=> D-Fructose 6-phosphate (R00772, EC 5.3.1.8). Catalysed by mannose-6-phosphate isomerase: AAV35_003145.
- UDP-glucose <=> UDP-alpha-D-galactose (R00291, EC 5.1.3.2). Catalysed by UDP-glucose 4-epimerase: AAV35_002705, AAV35_008460.
- D-Glucosamine 6-phosphate => D-Fructose 6-phosphate. D-Glucosamine 6-phosphate + H2O <=> D-Fructose 6-phosphate + Ammonia (R00765, EC 3.5.99.6). Catalysed by glucosamine-6-phosphate deaminase: AAV35_002005.
- UDP-N-acetyl-alpha-D-glucosamine <=> UDP-N-acetyl-D-mannosamine (R00420, EC 5.1.3.14). Catalysed by UDP-N-acetylglucosamine 2-epimerase (non-hydrolysing): AAV35_002255.
- N-Acetyl-D-mannosamine 6-phosphate <=> N-Acetyl-D-glucosamine 6-phosphate. N-Acetyl-D-glucosamine 6-phosphate <=> N-Acetyl-D-mannosamine 6-phosphate (R02087, EC 5.1.3.9). Catalysed by N-acylglucosamine-6-phosphate 2-epimerase: AAV35_002730.
- N-Acetyl-D-glucosamine 6-phosphate => D-Glucosamine 6-phosphate. N-Acetyl-D-glucosamine 6-phosphate + H2O <=> D-Glucosamine 6-phosphate + Acetate (R02059, EC 3.5.1.25). Catalysed by N-acetylglucosamine-6-phosphate deacetylase: AAV35_002000.
- N-Acetyl-D-glucosamine => N-Acetyl-D-glucosamine 6-phosphate. Protein N(pi)-phospho-L-histidine + N-Acetyl-D-glucosamine <=> Protein histidine + N-Acetyl-D-glucosamine 6-phosphate (R05199, EC 2.7.1.193). Catalysed by sugar PTS system EIIA component: AAV35_001825.
- Chitobiose => N-Acetyl-D-glucosamine. Chitobiose + H2O <=> 2 N-Acetyl-D-glucosamine (R00022, EC 3.2.1.52). Catalysed by beta-N-acetylhexosaminidase: AAV35_002590, AAV35_010800.
- N-Acetylmuramic acid 6-phosphate <=> N-Acetyl-D-glucosamine 6-phosphate. (R)-Lactate + N-Acetyl-D-glucosamine 6-phosphate <=> N-Acetylmuramic acid 6-phosphate + H2O (R08555, EC 4.2.1.126). Catalysed by N-acetylmuramic acid 6-phosphate etherase: AAV35_001210, AAV35_002615.
- N-Acetylmuramate => N-Acetylmuramic acid 6-phosphate. N-Acetylmuramate + Protein N(pi)-phospho-L-histidine <=> N-Acetylmuramic acid 6-phosphate + Protein histidine (R08559, EC 2.7.1.192). Catalysed by sugar PTS system EIIA component: AAV35_001825.
- alpha-D-Glucose 6-phosphate <=> beta-D-Fructose 6-phosphate (R02740, EC 5.3.1.9). Catalysed by glucose-6-phosphate isomerase: AAV35_004015.
- alpha-D-Glucose 6-phosphate <=> D-Fructose 6-phosphate (R13199, EC 5.3.1.9). Catalysed by glucose-6-phosphate isomerase: AAV35_004015.
- UDP-glucose => UDP-6-sulfoquinovose. UDP-glucose + Sulfite <=> UDP-6-sulfoquinovose + H2O (R05775, EC 3.13.1.1). Catalysed by UDP-sulfoquinovose synthase: AAV35_006585.
- D-Fructose => D-Fructose 6-phosphate. ATP + D-Fructose <=> ADP + D-Fructose 6-phosphate (R00760, EC 2.7.1.4). Catalysed by fructokinase: AAV35_003055.
- D-Glucose => alpha-D-Glucose 6-phosphate. Protein N(pi)-phospho-L-histidine + D-Glucose <=> Protein histidine + alpha-D-Glucose 6-phosphate (R02738, EC 2.7.1.199). Catalysed by sugar PTS system EIIA component: AAV35_001825; glucose PTS system EIICBA or EIICB component: AAV35_010025.

Compounds on the reference map, across all species
UDP-glucose; D-Glucose; UDP-N-acetyl-alpha-D-glucosamine; UDP-alpha-D-galactose; D-Fructose 6-phosphate; D-Fructose; GDP-mannose; D-Glucose 1-phosphate; CMP-N-acetylneuraminate; N-Acetyl-D-glucosamine; D-Mannose; UDP-glucuronate; D-Xylose; UDP-D-xylose; D-Glucuronate; UDP-N-acetyl-D-galactosamine; D-Arabinose; L-Arabinose; alpha-D-Glucose; N-Acetylneuraminate; D-Mannose 6-phosphate; GDP-L-fucose; D-Glucosamine; D-Galacturonate; D-Glucosamine 6-phosphate; N-Acetyl-D-glucosamine 6-phosphate; GDP-glucose; alpha-D-Galactose 1-phosphate; Chitin; ADP-glucose; CDP-glucose; UDP-D-galacturonate; D-Mannose 1-phosphate; N-Acetyl-D-mannosamine; alpha-D-Glucose 6-phosphate; Pectin; Chitosan; UDP-L-arabinose; GDP-D-mannuronate; alpha-D-Galactose; Ferricytochrome b5; Ferrocytochrome b5; L-Fucose; UDP-N-acetylmuramate; N-Acetyl-D-galactosamine; UDP-N-acetyl-D-mannosamine; CDP-4-dehydro-6-deoxy-D-glucose; GDP-4-dehydro-6-deoxy-D-mannose; UDP-apiose; Chitobiose; CDP-abequose; UDP-L-rhamnose; GDP-L-galactose; 1,4-beta-D-Xylan; Arabinan; N-Acetylmuramate; GDP-6-deoxy-D-talose; L-Fucose 1-phosphate; GDP-6-deoxy-D-mannose; N-Glycoloyl-neuraminate; CDP-3,6-dideoxy-D-glucose; CDP-3,6-dideoxy-D-mannose; CMP-N-glycoloylneuraminate; UDP-alpha-D-galactofuranose; beta-L-Arabinose 1-phosphate; 1-Phospho-alpha-D-galacturonate; UDP-4-dehydro-6-deoxy-D-glucose; N-Acetyl-D-mannosamine 6-phosphate; CDP-4-dehydro-3,6-dideoxy-D-glucose; N-Acetyl-alpha-D-glucosamine 1-phosphate; UDP-N-acetyl-2-amino-2-deoxy-D-glucuronate; UDP-2-acetamido-4-dehydro-2,6-dideoxyglucose; UDP-2-acetamido-4-amino-2,4,6-trideoxy-alpha-D-glucose; UDP-N-acetyl-3-(1-carboxyvinyl)-D-glucosamine; D-Glucuronate 1-phosphate; D-Glucosaminide; alpha-D-Glucosamine 1-phosphate; UDP-N-acetyl-D-mannosaminouronate; N-Acetylneuraminate 9-phosphate; D-Galactosamine 6-phosphate; UDP-6-sulfoquinovose; UDP-N-acetyl-D-galactosaminuronic acid; GDP-L-gulose; UDP-L-Ara4N; UDP-L-Ara4FN; UDP-L-Ara4O; Undecaprenyl phosphate alpha-L-Ara4FN; Undecaprenyl phosphate alpha-L-Ara4N; alpha-D-Arabinopyranose 1-phosphate; N-Acetylmuramic acid 6-phosphate; GDP-D-arabinopyranose; CDP-4-dehydro-3,6-dideoxy-D-glucose epimer; CDP-ascarylose; UDP-4-keto-rhamnose; N-Acetyl-alpha-D-galactosamine 1-phosphate; UDP-L-arabinofuranose; UDP-2,3-diacetamido-2,3-dideoxy-alpha-D-glucuronate; UDP-2,3-diacetamido-2,3-dideoxy-alpha-D-mannuronate; 1,6-Anhydro-N-acetyl-beta-muramate; UDP-2-acetamido-2,6-dideoxy-beta-L-arabino-hexos-4-ulose; UDP-4-amino-4,6-dideoxy-N-acetyl-beta-L-altrosamine; UDP-2,4-bis(acetamido)-2,4,6-trideoxy-beta-L-altropyranose; 2,4-Bis(acetamido)-2,4,6-trideoxy-beta-L-altropyranose; Pseudaminic acid; CMP-pseudaminic acid; UDP-N,N'-diacetylbacillosamine; UDP-2-acetamido-3-amino-2,3-dideoxy-alpha-D-glucuronate; UDP-2-acetamido-2-deoxy-alpha-D-ribo-hex-3-uluronate; N,N'-Diacetyllegionaminate; CMP-N,N'-diacetyllegionaminate; 2,4-Diacetamido-2,4,6-trideoxy-D-mannopyranose; GDP-4-amino-4,6-dideoxy-alpha-D-mannose; GDP-4-acetamido-4,6-dideoxy-alpha-D-mannose; 3-Deoxy-D-glycero-D-galacto-non-2-ulopyranosonate; N-Acetylmuramic acid alpha-1-phosphate; 3-Deoxy-D-glycero-D-galacto-non-2-ulopyranosonate 9-phosphate; CMP-3-deoxy-D-glycero-D-galacto-non-2-ulopyranosonate; alpha-D-Galactosamine 1-phosphate

This pathway is Amino sugar and nucleotide sugar metabolism - Salimicrobium jeotgali.
KEGG pathway sje00520
Class: Metabolism > Carbohydrate metabolism

Modules complete in this genome
- UDP-Glc biosynthesis, Glc => UDP-Glc (M00549)
- UDP-GlcNAc biosynthesis, prokaryotes, Fru-6P => UDP-GlcNAc (M00909)
- UDP-MurNAc biosynthesis, Fru-6P => UDP-MurNAc (M00995)

Related pathways
- Glycolysis / Gluconeogenesis; Pentose and glucuronate interconversions; Fructose and mannose metabolism; Galactose metabolism; Ascorbate and aldarate metabolism; Starch and sucrose metabolism; Peptidoglycan biosynthesis
